FAD biosynthesis in Holdemanella porci

Class: Cofactor biosynthesis. Proteins placed by automatic annotation (unreviewed entries).

Sub-pathway: FAD from FMN
Step 1 of 1: FAD synthase (EC 2.7.7.2); riboflavin kinase (EC 2.7.1.26). Genes: ribF (FYJ55_00905, A0A6N7V100)
  FMN + ATP + H(+) = FAD + diphosphate [RHEA:17237]
  riboflavin + ATP = FMN + ADP + H(+) [RHEA:14357]
